Bacterial chemotaxis - Bacillus atrophaeus
KEGG pathway bae02030
Organism: Bacillus atrophaeus (Prokaryotes > Bacteria > Bacilli > Bacillus)
Projected from a reference pathway through KEGG orthologs, so not all of it need apply to this organism.
Class: Cellular Processes > Cell motility

[Interactions and regulation (reference wiring, genes placed by orthology)]
  BATR1942_06015 [cheA] activates BATR1942_05965 [cheY]/BATR1942_07000 [cheY], BATR1942_06010 [cheB]/BATR1942_02185 [cheBR] and BATR1942_04775 [cheV] by phosphorylation.
  BATR1942_06010 [cheB]/BATR1942_02185 [cheBR] activates and inhibits BATR1942_20400 [mcp] group (BATR1942_20400 [mcp], BATR1942_14805 [mcp], BATR1942_04740 [mcp], BATR1942_13440 [mcp], BATR1942_13445 [mcp], BATR1942_13450 [mcp], BATR1942_13455 [mcp]) by demethylation.
  BATR1942_20400 [mcp] group activates the complex of BATR1942_06020 [cheW] + BATR1942_06015 [cheA].
  BATR1942_05965 [cheY]/BATR1942_07000 [cheY] acts indirectly on the complex of BATR1942_05960 [fliN] + fliM + fliG.
  BATR1942_05965 [cheY]/BATR1942_07000 [cheY] dissociates from BATR1942_06025 [cheC].
  BATR1942_06025 [cheC] binds BATR1942_06030 [cheD].
  BATR1942_06030 [cheD] activates BATR1942_20400 [mcp] group.
  The complex of BATR1942_05960 [fliN] + fliM + fliG acts indirectly on the complex of BATR1942_04600 [motA]/BATR1942_12675 [motA] + motB/BATR1942_12670 [motB].
  BATR1942_09230 [cheR]/BATR1942_02185 [cheBR] activates and inhibits BATR1942_20400 [mcp] group by methylation.
  BATR1942_05960 [fliN] inhibits BATR1942_05965 [cheY]/BATR1942_07000 [cheY] by dephosphorylation.
  D-Ribose activates BATR1942_15885 [rbsB].

[Genes]
  BATR1942_20400: methyl-accepting chemotaxis protein [K03406]
  BATR1942_14805: putative methyl-accepting transducer [K03406]
  BATR1942_04740: methyl-accepting chemotaxis protein [K03406]
  BATR1942_13440: methyl-accepting chemotaxis protein [K03406]
  BATR1942_13445: methyl-accepting chemotaxis protein [K03406]
  BATR1942_13450: methyl-accepting chemotaxis protein [K03406]
  BATR1942_13455: methyl-accepting chemotaxis protein [K03406]
  BATR1942_15885: ribose ABC transporter ribose-binding lipoprotein [K10439]
  BATR1942_06015: chemotactic two-component sensor histidine kinase [K03407; EC 2.7.13.3]
  BATR1942_06020: modulation of CheA activity in response to attractants (chemotaxis) [K03408]
  BATR1942_05965: hypothetical protein [K03413]
  BATR1942_07000: hypothetical protein [K03413]
  BATR1942_06025: signal terminating phosphatase of CheR-mediated methylation of methyl-accepting chemotaxis proteins (MCPs) [K03410]
  BATR1942_06010: chemotaxis-specific methylesterase [K03412; EC 3.1.1.61, 3.5.1.44]
  BATR1942_02185: signal transduction histidine kinase with CheB and CheR activity [K13924; EC 2.1.1.80, 3.1.1.61]
  BATR1942_04775: coupling protein and response regulator for CheA activity in response to attractants (chemotaxis) [K03415]
  BATR1942_06030: chemoreceptor glutamine deamidase CheD [K03411; EC 3.5.1.44]
  BATR1942_09230: methyl-accepting chemotaxis proteins (MCPs) methyltransferase [K00575; EC 2.1.1.80]
  fliG (BATR1942_05905): flagellar motor switch protein G [K02410]
  fliM (BATR1942_05955): flagellar motor switch protein FliM [K02416]
  BATR1942_05960: flagellar motor switch protein [K02417]
  BATR1942_04600: flagellar motor protein MotA [K02556]
  BATR1942_12675: flagellar motor protein MotP [K02556]
  motB (BATR1942_04595): flagellar motor protein MotB [K02557]
  BATR1942_12670: flagellar motor protein MotS [K02557]
